UDP-alpha-D-glucuronate biosynthesis in Chryseobacterium soli

Class: Nucleotide-sugar biosynthesis. Proteins placed by automatic annotation (unreviewed entries).

Sub-pathway: UDP-alpha-D-glucuronate from UDP-alpha-D-glucose
Step 1 of 1: UDP-glucose 6-dehydrogenase (EC 1.1.1.22). Genes: IW15_00430 (A0A086AB89)
  UDP-alpha-D-glucose + 2 NAD(+) + H2O = UDP-alpha-D-glucuronate + 2 NADH + 3 H(+) [RHEA:23596]
